EMBL GEMs Pseudohongiella acticola KCTC 42131: Methylglyoxal Metabolism
Organism: Pseudohongiella acticola KCTC 42131
5 reactions and 5 genes.
The model file names no subsystems; reactions are grouped by the subsystem or pathway that their identifiers have in BiGG, VMH, KEGG or MetaCyc, so a group may be only a fragment of its pathway.

1. Methylglyoxal synthase, EC 4.2.3.3
   Dihydroxyacetone phosphate -> Methylglyoxal + Phosphate  (cytosol)
   Genes: none (spontaneous)

2. Aldose reductase (methylglyoxal), EC 1.1.1.-
   H+ + Methylglyoxal + NADPH -> Acetol + NADP+  (cytosol)
   Genes: WP_070117977.1

3. L-Lactaldehyde:NADP+ 1-oxidoreductase, EC 1.2.1.49
   H+ + Methylglyoxal + NADPH -> L-Lactaldehyde + NADP+  (cytosol)
   Genes: WP_070118335.1

4. Lactoylglutathione lyase, EC 4.4.1.5
   Reduced glutathione + Methylglyoxal -> (R)-S-Lactoylglutathione  (cytosol)
   Genes: WP_070118864.1

5. Hydroxyacylglutathione hydrolase, EC 3.1.2.6
   H2O + (R)-S-Lactoylglutathione -> Reduced glutathione + H+ + D-Lactate  (cytosol)
   Genes: WP_070115463.1 or WP_070119164.1